Organism: Aquilegia oxysepala
Source: MapMan bin assignment (PLAZA 5.0)

Subunit A (2):
Aqoxy4G02358, Aqoxy7G02759

Subunit B (2):
Aqoxy6G02018, Aqoxy5G01110

Subunit D (1):
Aqoxy1G01036

Subunit E (1):
Aqoxy7G00217

Subunit F (2):
Aqoxy5G00367, Aqoxy6G02470

Subunit G (3):
Aqoxy1G01244, Aqoxy5G03462, Aqoxy7G00258

Subunit H (2):
Aqoxy6G03064, Aqoxy2G01953

MapMan bin: Solute transport > primary active transport > V-type ATPase complex > peripheral V1 subcomplex
Identifier: 24.1.1.2
Parent bin: Solute transport > primary active transport > V-type ATPase complex
Child terms with annotated genes: Solute transport > primary active transport > V-type ATPase complex > peripheral V1 subcomplex > subunit A (2); Solute transport > primary active transport > V-type ATPase complex > peripheral V1 subcomplex > subunit B (2); Solute transport > primary active transport > V-type ATPase complex > peripheral V1 subcomplex > subunit D (1); Solute transport > primary active transport > V-type ATPase complex > peripheral V1 subcomplex > subunit E (1); Solute transport > primary active transport > V-type ATPase complex > peripheral V1 subcomplex > subunit F (2); Solute transport > primary active transport > V-type ATPase complex > peripheral V1 subcomplex > subunit G (3); Solute transport > primary active transport > V-type ATPase complex > peripheral V1 subcomplex > subunit H (2)
